Tryptophan metabolism in Yarrowia lipolytica CLIB122
Subsystem of eciYali (ecModels, model), a genome-scale metabolic model of Yarrowia lipolytica CLIB122. It holds 69 reactions and 23 genes.

1. acetyl-CoA C-acetyltransferase (No1)
   2 acetyl-CoA + 3.0864e-07 prot_Q6L8K7 => acetoacetyl-CoA + CoA  (cytoplasm)
   Genes: YALI0E11099g

2. acetyl-CoA C-acetyltransferase (No1)
   2 acetyl-CoA [mitochondrion] + 3.0864e-07 prot_Q6L8K7 [cytoplasm] => acetoacetyl-CoA [mitochondrion] + CoA [mitochondrion]
   Genes: YALI0E11099g

3. aldehyde dehydrogenase (acetylaldehyde, NAD) (arm)
   acetaldehyde + H2O + NAD => pmet_y000174  (mitochondrion)
   Genes: YALI0C03025g or YALI0D07942g or YALI0E00264g or YALI0F04444g

4. aldehyde dehydrogenase (acetylaldehyde, NAD) (No1)
   1.41e-05 prot_Q6CD79 [cytoplasm] + pmet_y000174 [mitochondrion] => acetate [mitochondrion] + 2 H+ [mitochondrion] + NADH [mitochondrion]
   Genes: YALI0C03025g

5. aldehyde dehydrogenase (acetylaldehyde, NAD) (No2)
   7.7375e-06 prot_Q6C9V7 [cytoplasm] + pmet_y000174 [mitochondrion] => acetate [mitochondrion] + 2 H+ [mitochondrion] + NADH [mitochondrion]
   Genes: YALI0D07942g

6. aldehyde dehydrogenase (acetylaldehyde, NAD) (No3)
   1.41e-05 prot_Q6C7J6 [cytoplasm] + pmet_y000174 [mitochondrion] => acetate [mitochondrion] + 2 H+ [mitochondrion] + NADH [mitochondrion]
   Genes: YALI0E00264g

7. aldehyde dehydrogenase (acetylaldehyde, NAD) (No4)
   7.7375e-06 prot_Q6C2W9 [cytoplasm] + pmet_y000174 [mitochondrion] => acetate [mitochondrion] + 2 H+ [mitochondrion] + NADH [mitochondrion]
   Genes: YALI0F04444g

8. aldehyde dehydrogenase (acetylaldehyde, NADP) (arm)
   acetaldehyde + H2O + NADP(+) => pmet_y000175  (mitochondrion)
   Genes: YALI0C03025g or YALI0D07942g or YALI0E00264g or YALI0F04444g

9. aldehyde dehydrogenase (acetylaldehyde, NADP) (No1)
   1.41e-05 prot_Q6CD79 [cytoplasm] + pmet_y000175 [mitochondrion] => acetate [mitochondrion] + 2 H+ [mitochondrion] + NADPH [mitochondrion]
   Genes: YALI0C03025g

10. aldehyde dehydrogenase (acetylaldehyde, NADP) (No2)
   7.7375e-06 prot_Q6C9V7 [cytoplasm] + pmet_y000175 [mitochondrion] => acetate [mitochondrion] + 2 H+ [mitochondrion] + NADPH [mitochondrion]
   Genes: YALI0D07942g

11. aldehyde dehydrogenase (acetylaldehyde, NADP) (No3)
   1.41e-05 prot_Q6C7J6 [cytoplasm] + pmet_y000175 [mitochondrion] => acetate [mitochondrion] + 2 H+ [mitochondrion] + NADPH [mitochondrion]
   Genes: YALI0E00264g

12. aldehyde dehydrogenase (acetylaldehyde, NADP) (No4)
   7.7375e-06 prot_Q6C2W9 [cytoplasm] + pmet_y000175 [mitochondrion] => acetate [mitochondrion] + 2 H+ [mitochondrion] + NADPH [mitochondrion]
   Genes: YALI0F04444g

13. aldehyde dehydrogenase (indole-3-acetaldehyde, NAD) (arm)
   H2O + indol-3-ylacetaldehyde + NAD => pmet_y000176  (mitochondrion)
   Genes: YALI0C03025g or YALI0D07942g or YALI0E00264g or YALI0F04444g

14. aldehyde dehydrogenase (indole-3-acetaldehyde, NAD) (No1)
   4.1152e-06 prot_Q6CD79 [cytoplasm] + pmet_y000176 [mitochondrion] => 2 H+ [mitochondrion] + indole-3-acetate [mitochondrion] + NADH [mitochondrion]
   Genes: YALI0C03025g

15. aldehyde dehydrogenase (indole-3-acetaldehyde, NAD) (No2)
   5.2411e-06 prot_Q6C9V7 [cytoplasm] + pmet_y000176 [mitochondrion] => 2 H+ [mitochondrion] + indole-3-acetate [mitochondrion] + NADH [mitochondrion]
   Genes: YALI0D07942g

16. aldehyde dehydrogenase (indole-3-acetaldehyde, NAD) (No3)
   4.1152e-06 prot_Q6C7J6 [cytoplasm] + pmet_y000176 [mitochondrion] => 2 H+ [mitochondrion] + indole-3-acetate [mitochondrion] + NADH [mitochondrion]
   Genes: YALI0E00264g

17. aldehyde dehydrogenase (indole-3-acetaldehyde, NAD) (No4)
   5.2411e-06 prot_Q6C2W9 [cytoplasm] + pmet_y000176 [mitochondrion] => 2 H+ [mitochondrion] + indole-3-acetate [mitochondrion] + NADH [mitochondrion]
   Genes: YALI0F04444g

18. aldehyde dehydrogenase (indole-3-acetaldehyde, NADP) (arm)
   H2O + indol-3-ylacetaldehyde + NADP(+) => pmet_y000178  (mitochondrion)
   Genes: YALI0C03025g or YALI0D07942g or YALI0E00264g or YALI0F04444g

19. aldehyde dehydrogenase (indole-3-acetaldehyde, NADP) (No1)
   4.1152e-06 prot_Q6CD79 [cytoplasm] + pmet_y000178 [mitochondrion] => 2 H+ [mitochondrion] + indole-3-acetate [mitochondrion] + NADPH [mitochondrion]
   Genes: YALI0C03025g

20. aldehyde dehydrogenase (indole-3-acetaldehyde, NADP) (No2)
   5.2411e-06 prot_Q6C9V7 [cytoplasm] + pmet_y000178 [mitochondrion] => 2 H+ [mitochondrion] + indole-3-acetate [mitochondrion] + NADPH [mitochondrion]
   Genes: YALI0D07942g

21. aldehyde dehydrogenase (indole-3-acetaldehyde, NADP) (No3)
   4.1152e-06 prot_Q6C7J6 [cytoplasm] + pmet_y000178 [mitochondrion] => 2 H+ [mitochondrion] + indole-3-acetate [mitochondrion] + NADPH [mitochondrion]
   Genes: YALI0E00264g

22. aldehyde dehydrogenase (indole-3-acetaldehyde, NADP) (No4)
   5.2411e-06 prot_Q6C2W9 [cytoplasm] + pmet_y000178 [mitochondrion] => 2 H+ [mitochondrion] + indole-3-acetate [mitochondrion] + NADPH [mitochondrion]
   Genes: YALI0F04444g

23. Aminobutyraldehyde dehydrogenase (arm)
   4-aminobutanal + H2O + NAD => pmet_y000201  (mitochondrion)
   Genes: YALI0C03025g or YALI0D07942g or YALI0E00264g or YALI0F04444g

24. Aminobutyraldehyde dehydrogenase (No1)
   4.1152e-06 prot_Q6CD79 [cytoplasm] + pmet_y000201 [mitochondrion] => gamma-aminobutyrate [mitochondrion] + 2 H+ [mitochondrion] + NADH [mitochondrion]
   Genes: YALI0C03025g

25. Aminobutyraldehyde dehydrogenase (No2)
   5.2411e-06 prot_Q6C9V7 [cytoplasm] + pmet_y000201 [mitochondrion] => gamma-aminobutyrate [mitochondrion] + 2 H+ [mitochondrion] + NADH [mitochondrion]
   Genes: YALI0D07942g

26. Aminobutyraldehyde dehydrogenase (No3)
   4.1152e-06 prot_Q6C7J6 [cytoplasm] + pmet_y000201 [mitochondrion] => gamma-aminobutyrate [mitochondrion] + 2 H+ [mitochondrion] + NADH [mitochondrion]
   Genes: YALI0E00264g

27. Aminobutyraldehyde dehydrogenase (No4)
   5.2411e-06 prot_Q6C2W9 [cytoplasm] + pmet_y000201 [mitochondrion] => gamma-aminobutyrate [mitochondrion] + 2 H+ [mitochondrion] + NADH [mitochondrion]
   Genes: YALI0F04444g

28. catalase (arm)
   2 hydrogen peroxide => pmet_y000255  (cytoplasm)
   Genes: YALI0E34265g or YALI0E34749g or YALI0F30987g

29. catalase (No1)
   pmet_y000255 + 3.268e-10 prot_Q6C3J7 => 2 H2O + oxygen  (cytoplasm)
   Genes: YALI0E34265g

30. catalase (No2)
   pmet_y000255 + 3.268e-10 prot_Q6C3H7 => 2 H2O + oxygen  (cytoplasm)
   Genes: YALI0E34749g

31. catalase (No3)
   pmet_y000255 + 3.268e-10 prot_Q6BZT7 => 2 H2O + oxygen  (cytoplasm)
   Genes: YALI0F30987g

32. catalase (arm)
   2 hydrogen peroxide => pmet_y000256  (peroxisome)
   Genes: YALI0E34265g or YALI0E34749g or YALI0F30987g

33. catalase (No1)
   3.268e-10 prot_Q6C3J7 [cytoplasm] + pmet_y000256 [peroxisome] => 2 H2O [peroxisome] + oxygen [peroxisome]
   Genes: YALI0E34265g

34. catalase (No2)
   3.268e-10 prot_Q6C3H7 [cytoplasm] + pmet_y000256 [peroxisome] => 2 H2O [peroxisome] + oxygen [peroxisome]
   Genes: YALI0E34749g

35. catalase (No3)
   3.268e-10 prot_Q6BZT7 [cytoplasm] + pmet_y000256 [peroxisome] => 2 H2O [peroxisome] + oxygen [peroxisome]
   Genes: YALI0F30987g

36. L-tryptophan:oxygen 2,3-oxidoreductase (decyclizing) (No1)
   L-tryptophan + oxygen + 2.3148e-05 prot_Q6C0A4 => N-formyl-L-kynurenine  (cytoplasm)
   Genes: YALI0F26455g

37. N-formyl-L-kynurenine amidohydrolase, EC 3.5.1.9
   H2O + N-formyl-L-kynurenine => formate + H+ + L-kynurenine  (cytoplasm)
   Genes: YALI0C06732g or YALI0E03806g
   Note: Reaction included due to orthology with S. cerevisiae gene, added by getModelFromHomology

38. kynureninase (No1)
   H2O + L-kynurenine + 0.0012077 prot_Q6CDM0 => anthranilate + H+ + L-alanine  (cytoplasm)
   Genes: YALI0B22902g

39. kynurenine aminotransferase (reversible) (No1)
   L-alanine + kynurenic acid + 1.8038e-07 prot_Q6C490 => L-kynurenine + pyruvate  (cytoplasm)
   Genes: YALI0E28787g

40. kynurenine 3-monooxygenase (No1)
   H+ + L-kynurenine + NADPH + oxygen + 0.00013684 prot_Q6C9M8 => 3-hydroxy-L-kynurenine + H2O + NADP(+)  (cytoplasm)
   Genes: YALI0D09867g

41. 3-hydroxy-L-kynurenine hydrolase (No1)
   3-hydroxy-L-kynurenine + H2O + 7.9365e-05 prot_Q6CDM0 => 3-hydroxyanthranilate + L-alanine  (cytoplasm)
   Genes: YALI0B22902g

42. 3-hydroxyanthranilate 3,4-dioxygenase (No1)
   3-hydroxyanthranilate + oxygen + 1.1111e-05 prot_Q6CFX1 => 2-amino-3-carboxymuconate-6-semialdehyde + H+  (cytoplasm)
   Genes: YALI0B02852g

43. aldehyde dehydrogenase (acetaldehyde, NADP) (arm)
   acetaldehyde + H2O + NADP(+) => pmet_y000173  (cytoplasm)
   Genes: YALI0C03025g or YALI0D07942g or YALI0E00264g or YALI0F04444g

44. aldehyde dehydrogenase (acetaldehyde, NADP) (No1)
   1.41e-05 prot_Q6CD79 + pmet_y000173 => acetate + 2 H+ + NADPH  (cytoplasm)
   Genes: YALI0C03025g

45. aldehyde dehydrogenase (acetaldehyde, NADP) (No2)
   7.7375e-06 prot_Q6C9V7 + pmet_y000173 => acetate + 2 H+ + NADPH  (cytoplasm)
   Genes: YALI0D07942g

46. aldehyde dehydrogenase (acetaldehyde, NADP) (No3)
   1.41e-05 prot_Q6C7J6 + pmet_y000173 => acetate + 2 H+ + NADPH  (cytoplasm)
   Genes: YALI0E00264g

47. aldehyde dehydrogenase (acetaldehyde, NADP) (No4)
   7.7375e-06 prot_Q6C2W9 + pmet_y000173 => acetate + 2 H+ + NADPH  (cytoplasm)
   Genes: YALI0F04444g

48. aldehyde dehydrogenase (indole-3-acetaldehyde, NADP) (arm)
   H2O + indol-3-ylacetaldehyde + NADP(+) => pmet_y000177  (cytoplasm)
   Genes: YALI0C03025g or YALI0D07942g or YALI0E00264g or YALI0F04444g

49. aldehyde dehydrogenase (indole-3-acetaldehyde, NADP) (No1)
   4.1152e-06 prot_Q6CD79 + pmet_y000177 => 2 H+ + indole-3-acetate + NADPH  (cytoplasm)
   Genes: YALI0C03025g

50. aldehyde dehydrogenase (indole-3-acetaldehyde, NADP) (No2)
   5.2411e-06 prot_Q6C9V7 + pmet_y000177 => 2 H+ + indole-3-acetate + NADPH  (cytoplasm)
   Genes: YALI0D07942g

51. aldehyde dehydrogenase (indole-3-acetaldehyde, NADP) (No3)
   4.1152e-06 prot_Q6C7J6 + pmet_y000177 => 2 H+ + indole-3-acetate + NADPH  (cytoplasm)
   Genes: YALI0E00264g

52. aldehyde dehydrogenase (indole-3-acetaldehyde, NADP) (No4)
   5.2411e-06 prot_Q6C2W9 + pmet_y000177 => 2 H+ + indole-3-acetate + NADPH  (cytoplasm)
   Genes: YALI0F04444g

53. kynurenine aminotransferase (No1)
   L-kynurenine + pyruvate + 1.382e-06 prot_Q6C490 => L-alanine + kynurenic acid  (cytoplasm)
   Genes: YALI0E28787g

54. 2-aminoadipate transaminase (arm)
   2-oxoadipic acid + L-glutamate => pmet_y000018  (cytoplasm)
   Genes: YALI0E08360g or YALI0E20977g or YALI0E28787g

55. 2-aminoadipate transaminase (No1)
   pmet_y000018 + 1.3228e-06 prot_Q6C6L9 => 2-oxoglutarate + L-2-aminoadipate  (cytoplasm)
   Genes: YALI0E08360g

56. phenylalanine transaminase (No1)
   2-oxoglutarate + L-phenylalanine + 2.3148e-07 prot_Q6C551 => keto-phenylpyruvate + L-glutamate  (cytoplasm)
   Genes: YALI0E20977g

57. phenylalanine transaminase (reversible) (No1)
   keto-phenylpyruvate + L-glutamate + 1.3228e-06 prot_Q6C551 => 2-oxoglutarate + L-phenylalanine  (cytoplasm)
   Genes: YALI0E20977g

58. tryptophan transaminase (No1)
   2-oxoglutarate + L-tryptophan + 4.9077e-07 prot_Q6C551 => indole-3-pyruvate + L-glutamate  (cytoplasm)
   Genes: YALI0E20977g

59. tyrosine transaminase (No1)
   3-(4-hydroxyphenyl)pyruvate + L-glutamate + 1.3228e-06 prot_Q6C551 => 2-oxoglutarate + L-tyrosine  (cytoplasm)
   Genes: YALI0E20977g

60. 2-aminoadipate transaminase (reversible) (arm)
   2-oxoglutarate + L-2-aminoadipate => pmet_y000018_REV  (cytoplasm)
   Genes: YALI0E08360g or YALI0E20977g or YALI0E28787g

61. 2-aminoadipate transaminase (reversible) (No1)
   4.9077e-07 prot_Q6C6L9 + pmet_y000018_REV => 2-oxoadipic acid + L-glutamate  (cytoplasm)
   Genes: YALI0E08360g

62. 2-aminoadipate transaminase (reversible) (No2)
   4.9077e-07 prot_Q6C551 + pmet_y000018_REV => 2-oxoadipic acid + L-glutamate  (cytoplasm)
   Genes: YALI0E20977g

63. 2-aminoadipate transaminase (reversible) (No3)
   3.6216e-05 prot_Q6C490 + pmet_y000018_REV => 2-oxoadipic acid + L-glutamate  (cytoplasm)
   Genes: YALI0E28787g

64. tyrosine transaminase (reversible) (No1)
   2-oxoglutarate + L-tyrosine + 4.8225e-07 prot_Q6C551 => 3-(4-hydroxyphenyl)pyruvate + L-glutamate  (cytoplasm)
   Genes: YALI0E20977g

65. 2-aminoadipate transaminase (No2)
   pmet_y000018 + 1.3228e-06 prot_Q6C551 => 2-oxoglutarate + L-2-aminoadipate  (cytoplasm)
   Genes: YALI0E20977g

66. 2-aminoadipate transaminase (No3)
   pmet_y000018 + 1.8038e-07 prot_Q6C490 => 2-oxoglutarate + L-2-aminoadipate  (cytoplasm)
   Genes: YALI0E28787g

67. glycine-cleavage complex (lipoamide) (No1)
   dihydrolipoamide [mitochondrion] + NAD [mitochondrion] + 3.0899e-07 prot_Q6C340 [cytoplasm] + 3.0899e-07 prot_Q6C7J7 [cytoplasm] + 3.0899e-07 prot_Q6C8C6 [cytoplasm] + 3.0899e-07 prot_Q6CHE0 [cytoplasm] => H+ [mitochondrion] + lipoamide [mitochondrion] + NADH [mitochondrion]
   Genes: YALI0E00242g and YALI0F02849g and YALI0D20768g and YALI0A09856g

68. oxoglutarate dehydrogenase (lipoamide) (No1)
   2-oxoglutarate [mitochondrion] + H+ [mitochondrion] + lipoamide [mitochondrion] + 4.2801e-07 prot_Q6C8C6 [cytoplasm] + 4.2801e-07 prot_Q6C3M8 [cytoplasm] + 4.2801e-07 prot_Q6C5L8 [cytoplasm] => CO2 [mitochondrion] + S(8)-succinyldihydrolipoamide [mitochondrion]
   Genes: YALI0E16929g and YALI0D20768g and YALI0E33517g

69. oxoglutarate dehydrogenase (dihydrolipoamide S-succinyltransferase) (No1)
   CoA [mitochondrion] + S(8)-succinyldihydrolipoamide [mitochondrion] + 3.0899e-07 prot_Q6C8C6 [cytoplasm] + 3.0899e-07 prot_Q6C3M8 [cytoplasm] + 3.0899e-07 prot_Q6C5L8 [cytoplasm] => dihydrolipoamide [mitochondrion] + succinyl-CoA [mitochondrion]
   Genes: YALI0E16929g and YALI0D20768g and YALI0E33517g